Carbohydrate-active enzymes of one genome, by CAZy family (locus or protein name [GenBank protein]).
Glycoside Hydrolases (GH) in 16 proteins; GlycosylTransferases (GT) in 20 proteins; Carbohydrate Esterases (CE) in 1 proteins; Carbohydrate-Binding Modules (CBM) in 4 proteins

GH1
  NCTC7291_00266 (BglA) [VED30829.1]
  NCTC7291_00692 (Lacg_1) (fragment) [VED31251.1]
  NCTC7291_00693 (Lacg_2) (fragment) [VED31252.1]
GH2
  NCTC7291_02401 (UidA) [VED33772.1]
GH3
  NCTC7291_02410 (Nag3) [VED33790.1]
GH13
  NCTC7291_01297 (MalL) [VED31784.1]
  NCTC7291_02298 (TreA) [VED33570.1]
GH25
  NCTC7291_02384 [VED33740.1]
GH32
  NCTC7291_00853 (ScrB) [VED31396.1]
GH73
  NCTC7291_00215 [VED30778.1]
  NCTC7291_00586 (Atl_1) [VED31146.1]
  NCTC7291_01775 (Atl_3) [VED32577.1]
  NCTC7291_01029 (Atl_2) [VED31527.1]
GH170
  NCTC7291_00575 [VED31136.1]
GHnc
  NCTC7291_00452 (Scea_2) [VED31014.1]
  NCTC7291_00796 (SceD) [VED31345.1]
GT2
  NCTC7291_00388 (Kfoc_1) [VED30950.1]
  NCTC7291_00389 (Kfoc_2) [VED30951.1]
  NCTC7291_00513 (Tagf_1) [VED31075.1]
  NCTC7291_02099 (TagX) [VED33220.1]
  NCTC7291_02030 (YfdH) [VED33073.1]
GT4
  NCTC7291_00146 (Tagf2_2) (fragment) [VED30710.1]
  NCTC7291_00116 (Tage_1) [VED30680.1]
  NCTC7291_01338 (PimB) [VED31856.1]
  NCTC7291_02351 (Tagf_4) [VED33675.1]
  NCTC7291_02309 (Tage_3) [VED33590.1]
  NCTC7291_00517 (Tage_2) [VED31079.1]
GT8
  NCTC7291_00115 [VED30679.1]
GT26
  NCTC7291_02103 (TagA) [VED33226.1]
GT28
  NCTC7291_01372 (MurG) [VED31919.1]
  NCTC7291_01803 (UgtP) [VED32627.1]
GT51
  NCTC7291_00926 (MgT) [VED31467.1]
  NCTC7291_01071 (MrcA) [VED31567.1]
  NCTC7291_01346 (PonA) [VED31872.1]
GT119
  NCTC7291_01713 (FtsW) [VED32457.1]
  NCTC7291_00808 (RodA) [VED31356.1]
CE9
  NCTC7291_02033 (NagA) [VED33078.1]
CBM50
  NCTC7291_01982 [VED32979.1]
  NCTC7291_01318 (EbpS) [VED31817.1]
CBM50+CBM50
  NCTC7291_02073 (SsaA) [VED33159.1]
CBM50+CBM50+CBM50
  NCTC7291_02311 (Sle1) [VED33594.1]

This is Staphylococcus warneri NCTC7291.